Transport, mitochondrial membrane in Aspergillus oryzae
Subsystem of panAsp_v1 (panAsp-GEM), a genome-scale metabolic model of Aspergillus oryzae. It holds 56 reactions and 8 genes.

reaction | equation | compartment | EC | gene rule | PMID
r2117: CO2 mitochondrial membrane transport | CO2 [cytoplasm] <-> CO2 [mitochondrion] | several | - | - | -
r2118: H2O mitochondrial membrane transport | H2O [cytoplasm] <-> H2O [mitochondrion] | several | - | - | -
r2119: O2 mitochondrial membrane transport | oxygen [cytoplasm] <-> oxygen [mitochondrion] | several | - | - | -
r2120: Mitochondrial phosphate carrier | phosphate [cytoplasm] <-> phosphate [mitochondrion] | several | - | AO090120000052;AO090120000053;AO090005001192 or AO090026000437;AO090026000436 or AO090005001430 | -
r2124: NH3 mitochondrial membrane transport | NH3 [cytoplasm] <-> NH3 [mitochondrion] | several | - | - | -
r2125: Mitochondrial ornithine carrier | L-ornithine [cytoplasm] <-> L-ornithine [mitochondrion] | several | - | - | -
r2126: Phosphatidate mitochondrial membrane transport | phosphatidate [cytoplasm] -> phosphatidate [mitochondrion] | several | - | - | -
r2127: Mitochondrial 2-Oxoisovalerate carrier | (R)-3-methyl-2-oxobutanoate [cytoplasm] <-> (R)-3-methyl-2-oxobutanoate [mitochondrion] | several | - | - | -
r2128: Mitochondrial 2-Isopropylmalate carrier | 2-isopropylmalate [cytoplasm] <-> 2-isopropylmalate [mitochondrion] | several | - | - | -
r2129: Mitochondrial 2-keto-3-methyl-valerate carrier | 2-keto-3-methyl-valerate [cytoplasm] <-> 2-keto-3-methyl-valerate [mitochondrion] | several | - | - | -
r2130: Mitochondrial L-Threonine carrier | L-threonine [mitochondrion] <-> L-threonine [cytoplasm] | several | - | - | -
r2131: 3-Carboxy-4-methyl-2-oxopentanoate mitochondrial membrane transport | (2S)-2-isopropyl-3-oxosuccinate [mitochondrion] <-> (2S)-2-isopropyl-3-oxosuccinate [cytoplasm] | several | - | - | -
r2132: Carbamoyl phosphate mitochondrial membrane transport | carbamoyl phosphate [mitochondrion] <-> carbamoyl phosphate [cytoplasm] | several | - | - | -
r2133: L-Kynurenine mitochondrial membrane transport | L-kynurenine [mitochondrion] <-> L-kynurenine [cytoplasm] | several | - | - | -
r2134: 3-Hydroxykynurenine mitochondrial membrane transport | 3-hydroxykynurenine [mitochondrion] <-> 3-hydroxykynurenine [cytoplasm] | several | - | - | -
r2135: Dihydroorotate mitochondrial membrane transport | (S)-dihydroorotate [mitochondrion] <-> (S)-dihydroorotate [cytoplasm] | several | - | - | -
r2136: Orotate mitochondrial membrane transport | orotate [mitochondrion] <-> orotate [cytoplasm] | several | - | - | -
r2137: Tetrahydrofolate mitochondrial membrane transport | tetrahydrofolate [cytoplasm] <-> tetrahydrofolate [mitochondrion] | several | - | - | -
r2138: Formyltetrahydrofolate mitochondrial membrane transport | 10-formyltetrahydrofolate [cytoplasm] <-> 10-formyltetrahydrofolate [mitochondrion] | several | - | - | -
r2139: 5,10-Methylenetetrahydrofolate mitochondrial membrane transport | 5,10-methylenetetrahydrofolate [cytoplasm] <-> 5,10-methylenetetrahydrofolate [mitochondrion] | several | - | - | -
r2140: 5,10-Methenyltetrahydrofolate mitochondrial membrane transport | 5,10-methenyltetrahydrofolate [mitochondrion] <-> 5,10-methenyltetrahydrofolate [cytoplasm] | several | - | - | -
r2141: Ethanol mitochondrial membrane transport | ethanol [cytoplasm] <-> ethanol [mitochondrion] | several | - | - | -
r2142: Acetate mitochondrial membrane transport | acetate [cytoplasm] <-> acetate [mitochondrion] | several | - | - | -
r2143: Acetaldehyde mitochondrial membrane transport | acetaldehyde [cytoplasm] <-> acetaldehyde [mitochondrion] | several | - | - | -
r2144: Formate mitochondrial membrane transport | formate [cytoplasm] <-> formate [mitochondrion] | several | - | - | -
r2145: Mitochondrial pyruvate carrier | pyruvate [cytoplasm] -> pyruvate [mitochondrion] | several | - | - | -
r2148: 2-oxoglutarate mitochondrial membrane transport | 2-oxoglutarate [mitochondrion] <-> 2-oxoglutarate [cytoplasm] | several | - | - | -
r2150: Fumarate mitochondrial membrane transport | fumarate [mitochondrion] <-> fumarate [cytoplasm] | several | - | - | -
r2153: Isocitrate mitochondrial membrane transport | isocitrate [mitochondrion] <-> isocitrate [cytoplasm] | several | - | - | -
r2160: Citrate transport protein | citrate [cytoplasm] + isocitrate [mitochondrion] <-> isocitrate [cytoplasm] + citrate [mitochondrion] | several | - | AO090020000013;AO090020000012 | -
r2147: Citrate/malate mitochondrial membrane transport | (S)-malate [cytoplasm] + citrate [mitochondrion] -> citrate [cytoplasm] + (S)-malate [mitochondrion] | several | - | - | -
r2151: Malate mitochondrial membrane transport | (S)-malate [mitochondrion] <-> (S)-malate [cytoplasm] | several | - | - | -
r2146: Isocitrate/malate mitochondrial membrane transport | (S)-malate [cytoplasm] + isocitrate [mitochondrion] -> isocitrate [cytoplasm] + (S)-malate [mitochondrion] | several | - | - | -
r2157: Dicarboxylate carrier | (S)-malate [cytoplasm] + succinate [mitochondrion] <-> succinate [cytoplasm] + (S)-malate [mitochondrion] | several | - | AO090026000333;AO090026000334 | -
r2149: Succinate mitochondrial membrane transport | succinate [mitochondrion] <-> succinate [cytoplasm] | several | - | - | -
r2154: Succinate/fumarate antiporter | succinate [cytoplasm] + fumarate [mitochondrion] -> fumarate [cytoplasm] + succinate [mitochondrion] | several | - | AO090102000125 | -
r2156: Dicarboxylate carrier | succinate [cytoplasm] + phosphate [mitochondrion] -> phosphate [cytoplasm] + succinate [mitochondrion] | several | - | AO090026000333;AO090026000334 | -
r2158: Dicarboxylate carrier | (S)-malate [cytoplasm] + phosphate [mitochondrion] <-> phosphate [cytoplasm] + (S)-malate [mitochondrion] | several | - | AO090026000333;AO090026000334 | -
r2159: Citrate transport protein | citrate [cytoplasm] + (S)-malate [mitochondrion] <-> (S)-malate [cytoplasm] + citrate [mitochondrion] | several | - | AO090020000013;AO090020000012 | -
r2152: Citrate mitochondrial membrane transport | citrate [mitochondrion] <-> citrate [cytoplasm] | several | - | - | -
r2161: Citrate transport protein | citrate [cytoplasm] + phosphoenolpyruvate [mitochondrion] <-> phosphoenolpyruvate [cytoplasm] + citrate [mitochondrion] | several | - | AO090020000013;AO090020000012 | -
r2155: Mitochondrial oxaloacetate carrier | oxaloacetate [cytoplasm] <-> oxaloacetate [mitochondrion] | several | - | AO090120000354 | -
r2162: Glutamate carrier | L-glutamate [cytoplasm] <-> L-glutamate [mitochondrion] | several | - | - | -
r2163: Mitochondrial ADP/ATP carrier proteins | ADP [cytoplasm] + phosphate [cytoplasm] + ATP [mitochondrion] -> ATP [cytoplasm] + ADP [mitochondrion] + hydrogen [mitochondrion] + phosphate [mitochondrion] | several | - | AO090009000405 | -
r2164: S-Adenosyl-L-methionine mitochondrial membrane transport | S-adenosyl-L-methionine [cytoplasm] <-> S-adenosyl-L-methionine [mitochondrion] | several | - | - | -
r2165: S-Adenosyl-L-homocysteine mitochondrial membrane transport | S-adenosyl-L-homocysteine [cytoplasm] <-> S-adenosyl-L-homocysteine [mitochondrion] | several | - | - | -
r2166: Glycine mitochondrial membrane transport | glycine [mitochondrion] <-> glycine [cytoplasm] | several | - | - | -
r2167: Serine mitochondrial membrane transport | L-serine [mitochondrion] <-> L-serine [cytoplasm] | several | - | - | -
r2168: Isoleucine mitochondrial membrane transport | L-isoleucine [mitochondrion] <-> L-isoleucine [cytoplasm] | several | - | - | -
r2169: Valine mitochondrial membrane transport | L-valine [mitochondrion] <-> L-valine [cytoplasm] | several | - | - | -
r2170: Leucine mitochondrial membrane transport | L-leucine [mitochondrion] <-> L-leucine [cytoplasm] | several | - | - | -
r2171: Citrulline mitochondrial membrane transport | L-citrulline [mitochondrion] <-> L-citrulline [cytoplasm] | several | - | - | -
r2172: FAD transport protein | FAD [cytoplasm] + FMN [mitochondrion] -> FMN [cytoplasm] + FAD [mitochondrion] | several | - | - | -
r2173: (S)-3-Hydroxy-3-methylglutaryl-CoA mitochondrial membrane transport | (S)-3-hydroxy-3-methylglutaryl-CoA [cytoplasm] <-> (S)-3-hydroxy-3-methylglutaryl-CoA [mitochondrion] | several | - | - | -
r2174: Dihydrofolate mitochondrial membrane transport | dihydrofolate [cytoplasm] <-> dihydrofolate [mitochondrion] | several | - | - | -
r2175: Propanoate mitochondria membrane transporter | propionate [cytoplasm] <-> propionate [mitochondrion] | several | - | - | -